Nicotinate and nicotinamide metabolism - Microcaecilia unicolor
KEGG pathway muo00760
Organism: Microcaecilia unicolor (Eukaryotes > Animals > Amphibians > Gymnophiona)
Projected from a reference pathway through KEGG orthologs, so not all of it need apply to this organism.
Class: Metabolism > Metabolism of cofactors and vitamins

## NAD biosynthesis, aspartate => quinolinate => NAD (module M00115, partly present)
Step 1: L-Aspartate => Iminoaspartate. L-Aspartate + NAD+ <=> Iminoaspartate + NADH + H+ (R07410, EC 1.4.1.21). Catalysed by aspartate dehydrogenase: ASPDH (115466640). Alternatively: L-Aspartate + NADP+ <=> Iminoaspartate + NADPH + H+ (R07407, EC 1.4.1.21). Catalysed by aspartate dehydrogenase: ASPDH.
Step 2: Iminoaspartate => Quinolinate. Reaction R04292. No gene is listed for this step.
Step 3: Quinolinate => Nicotinate D-ribonucleotide. Nicotinate D-ribonucleotide + Diphosphate + CO2 <=> Quinolinate + 5-Phospho-alpha-D-ribose 1-diphosphate (R03348, EC 2.4.2.19). Catalysed by nicotinate-nucleotide pyrophosphorylase (carboxylating): 115474372, 115474980.
Step 4: Nicotinate D-ribonucleotide <=> Deamino-NAD+. ATP + Nicotinate D-ribonucleotide <=> Diphosphate + Deamino-NAD+ (R03005, EC 2.7.7.1, 2.7.7.18). Catalysed by nicotinamide mononucleotide adenylyltransferase: NMNAT2 (115472916), NMNAT1 (115482395).
Step 5: Deamino-NAD+ => NAD+. ATP + Deamino-NAD+ + L-Glutamine + H2O <=> AMP + Diphosphate + NAD+ + L-Glutamate (R00257, EC 6.3.5.1). Catalysed by NAD+ synthase (glutamine-hydrolysing): NADSYN1 (115468763).

## Further reactions
Nicotinate D-ribonucleotide <=> Nicotinate. Nicotinate D-ribonucleotide + Diphosphate + ADP + Orthophosphate <=> Nicotinate + 5-Phospho-alpha-D-ribose 1-diphosphate + ATP + H2O + H+ (R01724, EC 6.3.4.21). Catalysed by nicotinate phosphoribosyltransferase: NAPRT (115480911).
Nicotinate D-ribonucleotide => Nicotinate D-ribonucleoside. Nicotinate D-ribonucleotide + H2O <=> Nicotinate D-ribonucleoside + Orthophosphate (R03346, EC 3.1.3.5). Catalysed by 5'-nucleotidase: NT5C1B (115467122), 115469002, NT5C2 (115469989), NT5C (115472557), NT5M (115476178), NT5C1A (115480312); 5'-nucleotidase: NT5E (115467290).
Nicotinate D-ribonucleoside <=> Nicotinate. Nicotinate D-ribonucleoside + Orthophosphate <=> Nicotinate + alpha-D-Ribose 1-phosphate + H+ (R02295, EC 2.4.2.1). Catalysed by purine-nucleoside phosphorylase: PNP (115458119).
Nicotinate D-ribonucleoside => Nicotinate D-ribonucleotide. Nicotinate D-ribonucleotide + ADP <=> Nicotinate D-ribonucleoside + ATP (R03347, EC 2.7.1.173). Catalysed by nicotinamide/nicotinate riboside kinase: 115459802, NMRK1 (115462347), NMRK2 (115480868).
Deamino-NAD+ => Nicotinate D-ribonucleotide. Deamino-NAD+ + H2O <=> AMP + Nicotinate D-ribonucleotide (R03004, EC 3.6.1.22, 3.6.1.9). Catalysed by ectonucleotide pyrophosphatase/phosphodiesterase family member 1/3: ENPP3 (115465809), ENPP1 (115465810); NAD+ diphosphatase: NUDT12 (115463178).
NAD+ => Nicotinamide. NAD+ + H2O <=> Nicotinamide + ADP-ribose (R00102, EC 3.2.2.6). Catalysed by ADP-ribosyl cyclase 1: 115462162; ADP-ribosyl cyclase 2: BST1 (115461420); NAD(+) hydrolase SARM1: SARM1 (115456536).
Nicotinamide => 1-Methylnicotinamide. S-Adenosyl-L-methionine + Nicotinamide + H+ <=> S-Adenosyl-L-homocysteine + 1-Methylnicotinamide (R01269, EC 2.1.1.1). Catalysed by nicotinamide N-methyltransferase: 115481620, 115481621, 115481623, 115481654, 115481732, 115481768, 115481770, 115481771, 115481913.
1-Methylnicotinamide => N1-Methyl-4-pyridone-5-carboxamide. 1-Methylnicotinamide + Oxygen + H2O <=> N1-Methyl-4-pyridone-5-carboxamide + Hydrogen peroxide + H+ (R04085, EC 1.2.3.1). Catalysed by aldehyde oxidase: 115474517, 115474518, 115474520.
1-Methylnicotinamide => N1-Methyl-2-pyridone-5-carboxamide. 1-Methylnicotinamide + Oxygen + H2O <=> N1-Methyl-2-pyridone-5-carboxamide + Hydrogen peroxide + H+ (R08408, EC 1.2.3.1). Catalysed by aldehyde oxidase: 115474517, 115474518, 115474520.
NAD+ => Nicotinamide D-ribonucleotide. NAD+ + H2O <=> AMP + Nicotinamide D-ribonucleotide (R00103, EC 3.6.1.22, 3.6.1.9). Catalysed by ectonucleotide pyrophosphatase/phosphodiesterase family member 1/3: ENPP3, ENPP1; NAD+ diphosphatase: NUDT12.
Nicotinamide D-ribonucleotide <=> NAD+. ATP + Nicotinamide D-ribonucleotide <=> Diphosphate + NAD+ (R00137, EC 2.7.7.1, 2.7.7.18). Catalysed by nicotinamide mononucleotide adenylyltransferase: NMNAT2, NMNAT1.
NAD+ => NADP+. ATP + NAD+ <=> ADP + NADP+ (R00104, EC 2.7.1.23). Catalysed by NAD+ kinase: 115458989, NADK2 (115462941), NADK (115482446).
NADP+ => Nicotinamide. NADP+ + Nicotinate <=> Nicotinamide + Nicotinic acid adenine dinucleotide phosphate (R00119, EC 2.4.99.20). Catalysed by ADP-ribosyl cyclase 1: 115462162; ADP-ribosyl cyclase 2: BST1.
NAD+ => Nicotinamide. NAD+ + Histone N6-acetyl-L-lysine + H2O <=> Nicotinamide + Histone-L-lysine + O-Acetyl-ADP-ribose + H+ (R10633, EC 2.3.1.286). Catalysed by NAD-dependent protein deacetylase sirtuin 1: SIRT1 (115470176); NAD-dependent protein deacetylase sirtuin 2: SIRT2 (115480417); NAD-dependent protein deacetylase sirtuin 3: SIRT3 (115468983); NAD-dependent protein deacetylase/lipoamidase sirtuin 4: SIRT4 (115480866); NAD-dependent protein deacetylase sirtuin 5: SIRT5 (115475432); NAD-dependent protein deacetylase sirtuin 6: SIRT6 (115480383); NAD-dependent protein deacetylase sirtuin 7: SIRT7 (115471548).
NAD+ => Nicotinamide. NAD+ + Protein N6-acetyl-L-lysine + H2O <=> Nicotinamide + Protein lysine + O-Acetyl-ADP-ribose + H+ (R10634, EC 2.3.1.286). Catalysed by NAD-dependent protein deacetylase sirtuin 1: SIRT1; NAD-dependent protein deacetylase sirtuin 2: SIRT2; NAD-dependent protein deacetylase sirtuin 3: SIRT3; NAD-dependent protein deacetylase/lipoamidase sirtuin 4: SIRT4; NAD-dependent protein deacetylase sirtuin 5: SIRT5; NAD-dependent protein deacetylase sirtuin 6: SIRT6; NAD-dependent protein deacetylase sirtuin 7: SIRT7.
NAD+ <=> NADP+. NADPH + NAD+ + H+ <=> NADP+ + NADH + H+ (R13176, EC 7.1.1.1). Catalysed by proton-translocating NAD(P)+ transhydrogenase: NNT (115462975).
Nicotinamide D-ribonucleotide <=> Nicotinamide. Nicotinamide D-ribonucleotide + Diphosphate <=> Nicotinamide + 5-Phospho-alpha-D-ribose 1-diphosphate (R01271, EC 2.4.2.12). Catalysed by nicotinamide phosphoribosyltransferase: NAMPT (115478532).
Nicotinamide D-ribonucleotide => Nicotinamide-beta-riboside. Nicotinamide D-ribonucleotide + H2O <=> Nicotinamide-beta-riboside + Orthophosphate (R02323, EC 3.1.3.5). Catalysed by 5'-nucleotidase: NT5C1B, 115469002, NT5C2, NT5C, NT5M, NT5C1A; 5'-nucleotidase: NT5E.
Nicotinamide-beta-riboside <=> Nicotinamide. Nicotinamide-beta-riboside + Orthophosphate <=> Nicotinamide + alpha-D-Ribose 1-phosphate (R02294, EC 2.4.2.1). Catalysed by purine-nucleoside phosphorylase: PNP.
Nicotinamide-beta-riboside => Nicotinamide D-ribonucleotide. ATP + Nicotinamide-beta-riboside <=> ADP + Nicotinamide D-ribonucleotide (R02324, EC 2.7.1.22). Catalysed by nicotinamide/nicotinate riboside kinase: 115459802, NMRK1, NMRK2.

## Modules complete in this genome
NAD biosynthesis, tryptophan => quinolinate => NAD (M00912)
